EMBL GEMs Roseivivax halotolerans JCM 10271: Transport, extracellular
Organism: Roseivivax halotolerans JCM 10271
23 reactions and 17 genes.
The model file names no subsystems; reactions are grouped by the subsystem or pathway that their identifiers have in BiGG, VMH, KEGG or MetaCyc, so a group may be only a fragment of its pathway.

1. Acetaldehyde reversible transport (ACALDt)
   Acetaldehyde [extracellular space] <-> Acetaldehyde [cytosol]
   Genes: none (spontaneous)

2. L alanine reversible transport via proton symport (ALAt2r)
   L-Alanine [extracellular space] + H+ [extracellular space] <-> L-Alanine [cytosol] + H+ [cytosol]
   Genes: WP_093008962.1

3. Alanine-Sodium symporter (ALAt4)
   L-Alanine [extracellular space] + Sodium [extracellular space] -> L-Alanine [cytosol] + Sodium [cytosol]
   Genes: WP_093008962.1

4. Benzoate transport (diffusion) (BZt)
   Benzoate [extracellular space] <-> Benzoate [cytosol]
   Genes: none (spontaneous)

5. Choline transport via proton symport (CHLt2)
   Choline [extracellular space] + H+ [extracellular space] <-> Choline [cytosol] + H+ [cytosol]
   Genes: WP_093008856.1

6. CO2 transporter via diffusion (CO2t)
   CO2 [extracellular space] <-> CO2 [cytosol]
   Genes: none (spontaneous)

7. Deoxyribose transport via ABC system (DRIBabc)
   ATP [cytosol] + H2O [cytosol] + Deoxyribose [extracellular space] -> ADP [cytosol] + H+ [cytosol] + Phosphate [cytosol] + Deoxyribose [cytosol]

8. Iron  II  transport (FE2t)
   Fe2+ [extracellular space] -> Fe2+ [cytosol]

9. Glycine reversible transport via proton symport (GLYt2r)
   Glycine [extracellular space] + H+ [extracellular space] <-> Glycine [cytosol] + H+ [cytosol]
   Genes: WP_093008962.1

10. H2O transport via diffusion (H2Ot)
   H2O [extracellular space] <-> H2O [cytosol]
   Genes: none (spontaneous)

11. H2St
   Hydrogen sulfide [extracellular space] <-> Hydrogen sulfide [cytosol]
   Genes: none (spontaneous)

12. Potassium reversible transport  via proton symport (Kt2r)
   H+ [extracellular space] + Potassium [extracellular space] -> H+ [cytosol] + Potassium [cytosol]
   Genes: WP_093010250.1 or WP_093014230.1 or WP_093015106.1 or (WP_093014230.1 and WP_093014233.1)

13. Lactose transport via proton symport (LCTSt)
   H+ [extracellular space] + Lactose [extracellular space] <-> H+ [cytosol] + Lactose [cytosol]

14. Melibiose transport in via symport (MELIBt2)
   H+ [extracellular space] + Melibiose [extracellular space] -> H+ [cytosol] + Melibiose [cytosol]

15. Nicotinic acid transport (NACt)
   Nicotinate [extracellular space] -> Nicotinate [cytosol]

16. Sodium proton antiporter  HNA is 11 (NAt3_1)
   Sodium [cytosol] + H+ [extracellular space] -> H+ [cytosol] + Sodium [extracellular space]
   Genes: WP_093014093.1 or WP_093014096.1 or WP_093014099.1 or WP_093014102.1 or WP_093014290.1 or WP_093014293.1

17. Ammonia reversible transport (NH4t)
   Ammonium [extracellular space] <-> Ammonium [cytosol]
   Genes: WP_093012146.1 (can also be spontaneous)

18. O2 transport  diffusion (O2t)
   O2 [extracellular space] <-> O2 [cytosol]
   Genes: none (spontaneous)

19. Phosphate reversible transport via symport (PIt2r)
   H+ [extracellular space] + Phosphate [extracellular space] <-> H+ [cytosol] + Phosphate [cytosol]
   Genes: WP_093009738.1

20. L proline reversible transport via proton symport (PROt2r)
   H+ [extracellular space] + L-Proline [extracellular space] <-> H+ [cytosol] + L-Proline [cytosol]
   Genes: WP_093010125.1

21. Na+/Proline-L symporter (PROt4)
   Sodium [extracellular space] + L-Proline [extracellular space] -> Sodium [cytosol] + L-Proline [cytosol]
   Genes: WP_093010125.1

22. SO4t4 2 (SO4t4_2)
   2 Sodium [extracellular space] + Sulfate [extracellular space] -> 2 Sodium [cytosol] + Sulfate [cytosol]
   Genes: WP_093009443.1

23. Spermidine transport out via proton antiport (SPMDt3)
   Spermidine [cytosol] + H+ [extracellular space] -> H+ [cytosol] + Spermidine [extracellular space]
   Genes: WP_093010596.1

Genes: WP_093008962.1, WP_093008856.1, WP_093010250.1, WP_093014230.1, WP_093015106.1, WP_093014233.1, WP_093014093.1, WP_093014096.1, WP_093014099.1, WP_093014102.1, WP_093014290.1, WP_093014293.1, WP_093012146.1, WP_093009738.1, WP_093010125.1, WP_093009443.1, WP_093010596.1